Pathway: Lysine biosynthesis - Clostridium saccharolyticum WM1
KEGG pathway csh00300
Organism: Clostridium saccharolyticum WM1 (Prokaryotes > Bacteria > Clostridia > Lacrimispora)
Derived from the reference map by orthology, which does not show that the pathway is active here.
Class: Metabolism > Amino acid metabolism

Lysine biosynthesis, DAP aminotransferase pathway, aspartate => lysine (module M00527, complete in this genome)
1. L-Aspartate => 4-Phospho-L-aspartate. ATP + L-Aspartate <=> ADP + 4-Phospho-L-aspartate (R00480, EC 2.7.2.4). Catalysed by aspartate kinase: Closa_0618, Closa_0940.
2. 4-Phospho-L-aspartate => L-Aspartate 4-semialdehyde. L-Aspartate 4-semialdehyde + Orthophosphate + NADP+ <=> 4-Phospho-L-aspartate + NADPH + H+ (R02291, EC 1.2.1.11). Catalysed by aspartate-semialdehyde dehydrogenase: Closa_1872.
3. L-Aspartate 4-semialdehyde => (2S,4S)-4-Hydroxy-2,3,4,5-tetrahydrodipicolinate. L-Aspartate 4-semialdehyde + Pyruvate <=> (2S,4S)-4-Hydroxy-2,3,4,5-tetrahydrodipicolinate + H2O (R10147, EC 4.3.3.7). Catalysed by 4-hydroxy-tetrahydrodipicolinate synthase: Closa_0222, Closa_1573.
4. (2S,4S)-4-Hydroxy-2,3,4,5-tetrahydrodipicolinate => 2,3,4,5-Tetrahydrodipicolinate. 2,3,4,5-Tetrahydrodipicolinate + NAD+ + H2O <=> (2S,4S)-4-Hydroxy-2,3,4,5-tetrahydrodipicolinate + NADH + H+ (R04198, EC 1.17.1.8). Catalysed by 4-hydroxy-tetrahydrodipicolinate reductase: Closa_1574. Alternatively: 2,3,4,5-Tetrahydrodipicolinate + NADP+ + H2O <=> (2S,4S)-4-Hydroxy-2,3,4,5-tetrahydrodipicolinate + NADPH + H+ (R04199, EC 1.17.1.8). Catalysed by 4-hydroxy-tetrahydrodipicolinate reductase: Closa_1574.
5. 2,3,4,5-Tetrahydrodipicolinate <=> LL-2,6-Diaminoheptanedioate. LL-2,6-Diaminoheptanedioate + 2-Oxoglutarate <=> 2,3,4,5-Tetrahydrodipicolinate + L-Glutamate + H2O (R07613, EC 2.6.1.83). Catalysed by LL-diaminopimelate aminotransferase: Closa_1275.
6. LL-2,6-Diaminoheptanedioate <=> meso-2,6-Diaminoheptanedioate (R02735, EC 5.1.1.7). Catalysed by diaminopimelate epimerase: Closa_1259, Closa_1274.
7. meso-2,6-Diaminoheptanedioate => L-Lysine. meso-2,6-Diaminoheptanedioate <=> L-Lysine + CO2 (R00451, EC 4.1.1.20). Catalysed by diaminopimelate decarboxylase: Closa_0671, Closa_2618.

Lysine biosynthesis, succinyl-DAP pathway, aspartate => lysine (module M00016, partly present)
1. L-Aspartate => 4-Phospho-L-aspartate. Reaction R00480 (Closa_0618, Closa_0940), as in step 1 of module M00527.
2. 4-Phospho-L-aspartate => L-Aspartate 4-semialdehyde. Reaction R02291 (Closa_1872), as in step 2 of module M00527.
3. L-Aspartate 4-semialdehyde => (2S,4S)-4-Hydroxy-2,3,4,5-tetrahydrodipicolinate. Reaction R10147 (Closa_0222, Closa_1573), as in step 3 of module M00527.
4. (2S,4S)-4-Hydroxy-2,3,4,5-tetrahydrodipicolinate => 2,3,4,5-Tetrahydrodipicolinate. Reaction R04198 (Closa_1574), as in step 4 of module M00527. Alternatively: Reaction R04199 (Closa_1574), as in step 4 of module M00527.
5. 2,3,4,5-Tetrahydrodipicolinate => N-Succinyl-2-L-amino-6-oxoheptanedioate. Reaction R04365. No gene is listed for this step.
6. N-Succinyl-2-L-amino-6-oxoheptanedioate <=> N-Succinyl-LL-2,6-diaminoheptanedioate. N-Succinyl-LL-2,6-diaminoheptanedioate + 2-Oxoglutarate <=> N-Succinyl-2-L-amino-6-oxoheptanedioate + L-Glutamate (R04475, EC 2.6.1.17). Catalysed by acetylornithine/N-succinyldiaminopimelate aminotransferase: Closa_3283.
7. N-Succinyl-LL-2,6-diaminoheptanedioate => LL-2,6-Diaminoheptanedioate. N-Succinyl-LL-2,6-diaminoheptanedioate + H2O <=> Succinate + LL-2,6-Diaminoheptanedioate (R02734, EC 3.5.1.18). Catalysed by succinyl-diaminopimelate desuccinylase: Closa_0672, Closa_1516, Closa_3273.
8. LL-2,6-Diaminoheptanedioate <=> meso-2,6-Diaminoheptanedioate. Reaction R02735 (Closa_1259, Closa_1274), as in step 6 of module M00527.
9. meso-2,6-Diaminoheptanedioate => L-Lysine. Reaction R00451 (Closa_0671, Closa_2618), as in step 7 of module M00527.

Further reactions
  L-2-Amino-6-oxoheptanedioate <=> meso-2,6-Diaminoheptanedioate. meso-2,6-Diaminoheptanedioate + NADP+ + H2O <=> L-2-Amino-6-oxoheptanedioate + Ammonia + NADPH + H+ (R02755, EC 1.4.1.16). Catalysed by diaminopimelate dehydrogenase: Closa_0123.
  meso-2,6-Diaminoheptanedioate => UDP-N-acetylmuramoyl-L-alanyl-gamma-D-glutamyl-meso-2,6-diaminopimelate. ATP + UDP-N-acetylmuramoyl-L-alanyl-D-glutamate + meso-2,6-Diaminoheptanedioate <=> ADP + Orthophosphate + UDP-N-acetylmuramoyl-L-alanyl-gamma-D-glutamyl-meso-2,6-diaminopimelate (R02788, EC 6.3.2.13). Catalysed by UDP-N-acetylmuramoyl-L-alanyl-D-glutamate--2,6-diaminopimelate ligase: Closa_2129.
  UDP-N-acetylmuramoyl-L-alanyl-gamma-D-glutamyl-meso-2,6-diaminopimelate => UDP-N-acetylmuramoyl-L-alanyl-D-glutamyl-6-carboxy-L-lysyl-D-alanyl-D-alanine. ATP + UDP-N-acetylmuramoyl-L-alanyl-gamma-D-glutamyl-meso-2,6-diaminopimelate + D-Alanyl-D-alanine <=> ADP + Orthophosphate + UDP-N-acetylmuramoyl-L-alanyl-D-glutamyl-6-carboxy-L-lysyl-D-alanyl-D-alanine (R04617, EC 6.3.2.10). Catalysed by UDP-N-acetylmuramoyl-tripeptide--D-alanyl-D-alanine ligase: Closa_2128.
  L-Homoserine <=> L-Aspartate 4-semialdehyde. L-Homoserine + NAD+ <=> L-Aspartate 4-semialdehyde + NADH + H+ (R01773, EC 1.1.1.3). Catalysed by homoserine dehydrogenase: Closa_0617.
  L-Homoserine <=> L-Aspartate 4-semialdehyde. L-Homoserine + NADP+ <=> L-Aspartate 4-semialdehyde + NADPH + H+ (R01775, EC 1.1.1.3). Catalysed by homoserine dehydrogenase: Closa_0617.

Modules complete in this genome
  Lysine biosynthesis, DAP dehydrogenase pathway, aspartate => lysine (M00526)
  Lysine biosynthesis, DAP aminotransferase pathway, aspartate => lysine (M00527)
